Lipopolysaccharide biosynthesis in Escherichia coli ERR2221222
Subsystem of AGORA2 Escherichia coli ERR2221222, a genome-scale metabolic model of Escherichia coli ERR2221222, version 2.01. It holds 30 reactions and 22 genes.

reaction | equation | compartment | EC | gene rule | PMID
KDOPSr: 3-deoxy-D-manno-octulosonic-acid 8-phosphate synthease, reversible | D-Arabinose 5-phosphate + H2O + Phosphoenolpyruvate <-> 3-Deoxy-D-manno-octulosonate 8-phosphate + phosphate | cytosol | 2.5.1.55 | ERR2221222.contigs.RAST.CDS.1201 | -
KDOPP: 3-deoxy-manno-octulosonate-8-phosphatase | H2O + 3-Deoxy-D-manno-octulosonate 8-phosphate -> 3-Deoxy-D-manno-2-octulosonate + phosphate | cytosol | 3.1.3.45 | ERR2221222.contigs.RAST.CDS.1352 | -
KDOCT2: 3-deoxy-manno-octulosonate cytidylyltransferase | CTP + 3-Deoxy-D-manno-2-octulosonate -> CMP-3-deoxy-D-manno-octulosonate + Diphosphate | cytosol | 2.7.7.38 | ERR2221222.contigs.RAST.CDS.4875 or ERR2221222.contigs.RAST.CDS.3306 | -
CDOSKT: 3-deoxy-D-manno-octulosonic acid transferase | CMP-3-deoxy-D-manno-octulosonate + KDO-lipid IV(A) <-> CMP + H+ + KDO(2)-lipid IV(A) | cytosol | 2.4.99.13 | - | -
EDTXS1: Endotoxin Synthesis (lauroyl transferase) | Dodecanoyl-ACP (n-C12:0ACP) + KDO(2)-lipid IV(A) -> acyl carrier protein + KDO(2)-lipid IV(A) with laurate | cytosol | 2.3.1.- | ERR2221222.contigs.RAST.CDS.4253 or ERR2221222.contigs.RAST.CDS.2232 or ERR2221222.contigs.RAST.CDS.4686 | -
EDTXS2: Endotoxin Synthesis (myristoyl transferase) | KDO(2)-lipid IV(A) with laurate + Myristoyl-ACP (n-C14:0ACP) -> acyl carrier protein + KDO(2)-lipid (A) | cytosol | 2.3.1.- | - | -
HEPT1: heptosyltransferase I (LPS core synthesis) | ADP-L-glycero-D-manno-heptose + KDO(2)-lipid (A) -> ADP + H+ + heptosyl-kdo2-lipidA | cytosol | 2.4.1.- | ERR2221222.contigs.RAST.CDS.1943 | -
HEPT2: heptosyltransferase II (LPS core synthesis) | ADP-L-glycero-D-manno-heptose + heptosyl-kdo2-lipidA -> ADP + H+ + heptosyl-heptosyl-kdo2-lipidA | cytosol | 2.4.1.- | ERR2221222.contigs.RAST.CDS.1944 | -
HEPK1: LPS heptose kinase I (LPS core synthesis) | ATP + heptosyl-heptosyl-kdo2-lipidA -> ADP + H+ + phospho-heptosyl-heptosyl-kdo2-lipidA | cytosol | 2.7.1.166 | ERR2221222.contigs.RAST.CDS.1936 | -
HEPT3: heptosyltransferase III (LPS core synthesis) | ADP-L-glycero-D-manno-heptose + phospho-heptosyl-heptosyl-kdo2-lipidA -> ADP + H+ + heptosyl-phospho-heptosyl-heptosyl-kdo2-lipidA | cytosol | 2.4.1.- | ERR2221222.contigs.RAST.CDS.1934 | -
HEPK2: LPS heptose kinase II (LPS core synthesis) | ATP + heptosyl-phospho-heptosyl-heptosyl-kdo2-lipidA -> ADP + H+ + phospho-heptosyl-phospho-heptosyl-heptosyl-kdo2-lipidA | cytosol | 2.7.1.167 | ERR2221222.contigs.RAST.CDS.1939 | -
MOAT3C: 3-deoxy-D-manno-octulosonic acid transferase III (LPS core biosynthesis) | CMP-3-deoxy-D-manno-octulosonate + phospho-heptosyl-phospho-heptosyl-heptosyl-kdo2-lipidA -> CMP + H+ + kdo-phospho-heptosyl-phospho-heptosyl-heptosyl-kdo2-lipidA | cytosol | 2.4.99.12 | - | -
RHAT1: rhamnosyltransferase I (LPS core biosynthesis) | dTDP-L-rhamnose + kdo-phospho-heptosyl-phospho-heptosyl-heptosyl-kdo2-lipidA -> dTDP + H+ + inner core oligosaccharide lipid A (E coli) | cytosol | 2.4.1.- | - | -
GLCTR1: glucosyltransferase I (LPS core synthesis) | inner core oligosaccharide lipid A (E coli) + UDPglucose -> glucosyl-inner core oligosaccharide lipid A + H+ + UDP | cytosol | 2.4.1.- | ERR2221222.contigs.RAST.CDS.1935 | -
GALT1: galactosyltransferase I (LPS core synthesis) | glucosyl-inner core oligosaccharide lipid A + UDPglucose -> galactosyl-glucosyl-inner core oligosaccharide lipid A + H+ + UDP | cytosol | 2.4.1.- | - | -
GLCTR2: glucosyltransferase II (LPS core synthesis) | galactosyl-glucosyl-inner core oligosaccharide lipid A + UDPglucose -> glucosyl-galactosyl-glucosyl-inner core oligosaccharide lipid A + H+ + UDP | cytosol | 2.4.1.- | - | -
GLCTR3: glucosyltransferase III (LPS core synthesis) | glucosyl-galactosyl-glucosyl-inner core oligosaccharide lipid A + UDPglucose -> glucosyl-glucosyl-galactosyl-glucosyl-inner core oligosaccharide lipid A + H+ + UDP | cytosol | 2.4.1.- | ERR2221222.contigs.RAST.CDS.1940 | -
HEPT4: heptosyltransferase IV (LPS core synthesis) | ADP-L-glycero-D-manno-heptose + glucosyl-glucosyl-galactosyl-glucosyl-inner core oligosaccharide lipid A -> ADP + core oligosaccharide lipid A + H+ | cytosol | 2.4.1.56 | - | -
MOAT: 3-deoxy-D-manno-octulosonic acid transferase | CMP-3-deoxy-D-manno-octulosonate + 2,3,23-Tetrakis(beta-hydroxymyristoyl)-D-glucosaminyl-1,6-beta-D-glucosamine 1,4-bisphosphate -> CMP + H+ + KDO-lipid IV(A) | cytosol | 2.4.99.12 | - | -
S7PIr: sedoheptulose 7-phosphate isomerase (reversible) | Sedoheptulose 7-phosphate <-> D-Glycero-D-manno-heptose 7-phosphate | cytosol | 5.3.1.- | - | -
GMHEPK: D-glycero-D-manno-heptose 7-phosphate kinase | ATP + D-Glycero-D-manno-heptose 7-phosphate -> ADP + D-Glycero-D-manno-heptose 1,7-bisphosphate + H+ | cytosol | 2.7.1.167, 2.7.7.70 | - | -
GMHEPPA: D-glycero-D-manno-heptose 1,7-bisphosphate phosphatase | D-Glycero-D-manno-heptose 1,7-bisphosphate + H2O -> D-Glycero-D-manno-heptose 1-phosphate + phosphate | cytosol | 3.1.3.82, 3.1.3.83 | ERR2221222.contigs.RAST.CDS.3856 | -
GMHEPAT: D-glycero-D-manno-hepose 1-phosphate adenyltransferase | ATP + D-Glycero-D-manno-heptose 1-phosphate + H+ -> ADP-D-glycero-D-manno-heptose + Diphosphate | cytosol | 2.7.1.167, 2.7.7.70 | - | -
AGMHE: ADP-D-glycero-D-manno-heptose epimerase | ADP-D-glycero-D-manno-heptose -> ADP-L-glycero-D-manno-heptose | cytosol | 5.1.3.20 | ERR2221222.contigs.RAST.CDS.1945 | -
TDPDRRr: dTDP-4-dehydrorhamnose reductase, reversible | dTDP-4-dehydro-6-deoxy-L-mannose(2-) + H+ + NADPH <-> dTDP-L-rhamnose + NADP+ | cytosol | 1.1.1.133 | ERR2221222.contigs.RAST.CDS.1123 | -
UHGADA: UDP-3-O-acetylglucosamine deacetylase | H2O + UDP-3-O-(3-hydroxytetradecanoyl)-N-acetylglucosamine -> Acetate + UDP-3-O-(3-hydroxytetradecanoyl)-D-glucosamine | cytosol | 3.5.1.108 | ERR2221222.contigs.RAST.CDS.3746 | -
U23GAAT: UDP-3-O-(3-hydroxymyristoyl)glucosamine acyltransferase | (R)-3-Hydroxytetradecanoyl-[acyl-carrier protein] + UDP-3-O-(3-hydroxytetradecanoyl)-D-glucosamine -> acyl carrier protein + H+ + UDP-2,3-bis(3-hydroxytetradecanoyl)glucosamine | cytosol | 2.3.1.191 | ERR2221222.contigs.RAST.CDS.3833 | -
LPADSS: Lipid A disaccaride synthase | 2,3-Bis(3-hydroxytetradecanoyl)-beta-D-glucosaminyl 1-phosphate + UDP-2,3-bis(3-hydroxytetradecanoyl)glucosamine -> H+ + Lipid A Disaccharide + UDP | cytosol | 2.4.1.182 | ERR2221222.contigs.RAST.CDS.3836 | -
TDSK: Tetraacyldisaccharide 4kinase | ATP + Lipid A Disaccharide -> ADP + H+ + 2,3,23-Tetrakis(beta-hydroxymyristoyl)-D-glucosaminyl-1,6-beta-D-glucosamine 1,4-bisphosphate | cytosol | 2.7.1.130 | ERR2221222.contigs.RAST.CDS.4878 | -
USHD: UDP-sugar hydrolase | H2O + UDP-2,3-bis(3-hydroxytetradecanoyl)glucosamine -> 2 H+ + 2,3-Bis(3-hydroxytetradecanoyl)-beta-D-glucosaminyl 1-phosphate + UMP | cytosol | 3.6.1.45 | ERR2221222.contigs.RAST.CDS.2450 | -